L-lysine degradation via saccharopine pathway in Roseovarius aestuarii

Class: Amino-acid degradation. Proteins placed by automatic annotation (unreviewed entries).

Sub-pathway: glutaryl-CoA from L-lysine
Step 6 of 6: dihydrolipoyllysine-residue succinyltransferase (EC 2.3.1.61). Genes: sucB (ROA7745_01144, A0A1X7BNY9)
  N(6)-[(R)-dihydrolipoyl]-L-lysyl-[protein] + succinyl-CoA = N(6)-[(R)-S(8)-succinyldihydrolipoyl]-L-lysyl-[protein] + CoA [RHEA:15213]
